# Protein modification > phosphorylation > TKL protein kinase superfamily > LRR-XIII protein kinase families > protein kinase (LRR-XIIIa)

Organism: Durio zibethinus
Source: MapMan bin assignment (PLAZA 5.0)

Genes assigned to this bin (5):
Duzib068G0258, Duzib068G1061, Duzib205G0034, Duzib205G1105, Duzib268G1034

Identifier: 18.4.1.13.1
Parent bin: Protein modification > phosphorylation > TKL protein kinase superfamily > LRR-XIII protein kinase families
